Pathway: Two-component system - Chromobacterium paludis
KEGG pathway chrm02020
Organism: Chromobacterium paludis (Prokaryotes > Bacteria > Betaproteobacteria > Chromobacterium)
Derived from the reference map by orthology, which does not show that the pathway is active here.
Class: Environmental Information Processing > Signal transduction

[Interactions and regulation (reference wiring, genes placed by orthology)]
* Orthophosphate is linked to phoR (relation type not given).
* phoR activates phoB by phosphorylation.
* phoB induces expression of FYK34_02755 [ALP]/FYK34_02760 [ALP].
* Nitrate/Nitrite is linked to FYK34_01575 [narX] (relation type not given).
* FYK34_01575 [narX] activates FYK34_01580 [narL] by phosphorylation.
* FYK34_01580 [narL] represses expression of frdA, FYK34_11220 [frdB], FYK34_11215 [frdC] and frdD.
* FYK34_01580 [narL] induces expression of FYK34_01610 [narG], narH, narJ and narI.
* Potassium cation is linked to FYK34_17315 [envZ] (relation type not given).
* FYK34_17315 [envZ] activates ompR by phosphorylation.
* rstB/FYK34_15165 [rstB] activates rstA by phosphorylation.
* L-Noradrenaline/L-Adrenaline activates FYK34_14645 [qseC].
* FYK34_14645 [qseC] activates FYK34_14650 [qseB] by phosphorylation.
* FYK34_14650 [qseB] induces expression of FYK34_06785 [fliC]/FYK34_09300 [fliC]/FYK34_14105 [fliC], FYK34_00855 [fliA]/FYK34_09185 [fliA] and motA/FYK34_00850 [motA].
* Potassium cation activates FYK34_03105 [kdpD].
* FYK34_03105 [kdpD] activates kdpE by phosphorylation.
* kdpE induces expression of kdpA, kdpB and kdpC.
* FYK34_08760 [glnD] activates FYK34_07675 [glnB].
* FYK34_07675 [glnB] activates FYK34_12440 [glnL].
* FYK34_12440 [glnL] activates ntrC by phosphorylation.
* ntrC induces expression of glnA group (glnA, FYK34_07475 [glnA], FYK34_18770 [glnA], FYK34_02500 [glnA]).
* Nitrogen is linked to FYK34_12440 [glnL] and FYK34_18955 [ntrY] (relation type not given).
* FYK34_18955 [ntrY] activates FYK34_18960 [ntrX] by phosphorylation.
* FYK34_18160 [pilS] activates the complex of FYK34_18165 [pilR] + FYK34_11045 [rpoN] by phosphorylation.
* The complex of FYK34_18165 [pilR] + FYK34_11045 [rpoN] induces expression of FYK34_19200 [pilA].
* L-Noradrenaline/L-Adrenaline is linked to FYK34_14645 [qseC] (relation type not given).
* The complex of FYK34_11630 [cheA] group (FYK34_11630 [cheA], FYK34_11295 [cheA], FYK34_00745 [cheA], FYK34_10855 [cheA]) + FYK34_08640 [aer] group (FYK34_08640 [aer], FYK34_01680 [aer], FYK34_17165 [tsr], FYK34_04915 [mcp], FYK34_15260 [mcp], FYK34_18775 [mcp], FYK34_00730 [mcp], FYK34_00740 [mcp], FYK34_03450 [mcp], FYK34_01030 [mcp], FYK34_01035 [mcp], FYK34_02045 [mcp], FYK34_02175 [mcp], FYK34_03560 [mcp], FYK34_03640 [mcp], FYK34_03725 [mcp], FYK34_04360 [mcp], FYK34_15585 [mcp], FYK34_05775 [mcp], FYK34_05780 [mcp], FYK34_08375 [mcp], FYK34_08385 [mcp], FYK34_08925 [mcp], FYK34_14600 [mcp], FYK34_14700 [mcp], FYK34_10660 [mcp], FYK34_11315 [mcp], FYK34_11320 [mcp], FYK34_17130 [mcp], FYK34_17985 [mcp], FYK34_19490 [mcp], FYK34_19495 [mcp]) + FYK34_11310 [cheW]/FYK34_00735 [cheW] activates cheY group (cheY, FYK34_05960 [cheY], FYK34_08495 [cheY], FYK34_10845 [cheY], FYK34_11305 [cheY], FYK34_00755 [cheY]), FYK34_10045 [cheB]/FYK34_00720 [cheB] and FYK34_09510 [cheV]/FYK34_11610 [cheV]/FYK34_11615 [cheV] by phosphorylation.
* FYK34_10045 [cheB]/FYK34_00720 [cheB] inhibits FYK34_08640 [aer] group by demethylation.
* FYK34_12935 [cheR] activates FYK34_08640 [aer] group by methylation.
* FYK34_09030 [dctR] induces expression of FYK34_14500 [dctP], FYK34_14505 [dctQ] and FYK34_14510 [dctM].
* FYK34_18275 [algZ] activates FYK34_17365 [algR] by phosphorylation.
* Oxygen is linked to FYK34_09765 [fixL] (relation type not given).
* FYK34_11045 [rpoN] induces expression of FYK34_11605 [flrB].
* FYK34_11605 [flrB] activates FYK34_10040 [flrC] by phosphorylation.
* FYK34_14615 [regB] activates FYK34_14610 [regA] by phosphorylation.
* FYK34_14610 [regA] induces expression of FYK34_17655 [CYC], petA, FYK34_00060 [CYTB]/FYK34_20215 [CYTB], FYK34_00065 [CYC1]/FYK34_20220 [CYC1], ccoN, ccoO, FYK34_01480 [ccoQ], ccoP, FYK34_12750 [cydA] and FYK34_12745 [cydB].
* FYK34_11930 [hsbR] inhibits FYK34_11600 [hsbA] by phosphorylation.
* FYK34_11600 [hsbA] inhibits flgM.
* flgM inhibits FYK34_00855 [fliA]/FYK34_09185 [fliA].

[Genes]
* phoR (FYK34_15865): phosphate regulon sensor histidine kinase PhoR [K07636; EC 2.7.13.3]
* phoB (FYK34_15870): phosphate regulon transcriptional regulatory protein PhoB [K07657]
* FYK34_02755: alkaline phosphatase [K01077; EC 3.1.3.1]
* FYK34_02760: alkaline phosphatase [K01077; EC 3.1.3.1]
* FYK34_18860: metallophosphatase [K01113; EC 3.1.3.1]
* pstS (FYK34_00365): phosphate ABC transporter substrate-binding protein PstS [K02040]
* FYK34_17315: HAMP domain-containing protein [K07638; EC 2.7.13.3]
* ompR (FYK34_17320): two-component system response regulator OmpR [K07659]
* rstB (FYK34_13975): two-component system sensor histidine kinase RstB [K07639; EC 2.7.13.3]
* FYK34_15165: two-component sensor histidine kinase [K07639; EC 2.7.13.3]
* rstA (FYK34_13970): two-component system response regulator RstA [K07661]
* FYK34_05225: DegQ family serine endoprotease [K04771; EC 3.4.21.107]
* FYK34_10695: DegQ family serine endoprotease [K04771; EC 3.4.21.107]
* FYK34_05390: MdtA/MuxA family multidrug efflux RND transporter periplasmic adaptor subunit [K07799]
* FYK34_05385: MdtB/MuxB family multidrug efflux RND transporter permease subunit [K07788]
* FYK34_05380: multidrug efflux RND transporter permease subunit [K07789]
* FYK34_14645: hypothetical protein [K07645; EC 2.7.13.3]
* FYK34_14650: response regulator [K07666]
* FYK34_06785: flagellin FliC [K02406]
* FYK34_09300: flagellin [K02406]
* FYK34_14105: flagellin FliC [K02406]
* FYK34_00855: RNA polymerase sigma factor FliA [K02405]
* FYK34_09185: RNA polymerase sigma factor FliA [K02405]
* FYK34_00850: flagellar motor protein [K02556]
* motA (FYK34_07465): flagellar motor stator protein MotA [K02556]
* motA (FYK34_09180): flagellar motor stator protein MotA [K02556]
* FYK34_03105: DUF4118 domain-containing protein [K07646; EC 2.7.13.3]
* kdpE (FYK34_03100): two-component system response regulator KdpE [K07667]
* kdpA (FYK34_03120): potassium-transporting ATPase subunit KdpA [K01546]
* kdpB (FYK34_03115): potassium-transporting ATPase subunit KdpB [K01547; EC 7.2.2.6]
* kdpC (FYK34_03110): potassium-transporting ATPase subunit KdpC [K01548]
* FYK34_15675: heme A synthase [K02259; EC 1.17.99.9]
* dnaA (FYK34_18060): chromosomal replication initiator protein DnaA [K02313]
* FYK34_14585: M15 family metallopeptidase [K08641; EC 3.4.13.22]
* FYK34_18275: sensor histidine kinase [K08082; EC 2.7.13.3]
* FYK34_17365: response regulator transcription factor [K08083]
* FYK34_01575: HAMP domain-containing protein [K07673; EC 2.7.13.3]
* FYK34_01580: response regulator transcription factor [K07684]
* FYK34_01610: nitrate reductase subunit alpha [K00370; EC 1.7.5.1, 1.7.99.-]
* narH (FYK34_01605): nitrate reductase subunit beta [K00371; EC 1.7.5.1, 1.7.99.-]
* narI (FYK34_01595): respiratory nitrate reductase subunit gamma [K00374; EC 1.7.5.1, 1.7.99.-]
* narJ (FYK34_01600): nitrate reductase molybdenum cofactor assembly chaperone [K00373]
* frdA (FYK34_11225): fumarate reductase (quinol) flavoprotein subunit [K00244; EC 1.3.5.1]
* FYK34_11220: succinate dehydrogenase/fumarate reductase iron-sulfur subunit [K00245; EC 1.3.5.1]
* FYK34_11215: fumarate reductase subunit C [K00246]
* frdD (FYK34_11210): fumarate reductase subunit FrdD [K00247]
* FYK34_02780: hypothetical protein [K07675; EC 2.7.13.3]
* FYK34_04370: response regulator [K07679; EC 2.7.13.3]
* FYK34_04945: response regulator [K07679; EC 2.7.13.3]
* FYK34_01915: fimbrial biogenesis outer membrane usher protein [K07347]
* FYK34_08760: [protein-PII] uridylyltransferase [K00990; EC 2.7.7.59]
* FYK34_07675: P-II family nitrogen regulator [K04751]
* FYK34_12440: PAS domain-containing protein [K07708; EC 2.7.13.3]
* ntrC (FYK34_12445): nitrogen regulation protein NR(I) [K07712]
* FYK34_07475: glutamine synthetase [K01915; EC 6.3.1.2]
* FYK34_18770: glutamine synthetase [K01915; EC 6.3.1.2]
* FYK34_02500: glutamine synthetase [K01915; EC 6.3.1.2]
* glnA (FYK34_12430): type I glutamate--ammonia ligase [K01915; EC 6.3.1.2]
* FYK34_18955: HAMP domain-containing protein [K13598; EC 2.7.13.3]
* FYK34_18960: sigma-54-dependent Fis family transcriptional regulator [K13599]
* FYK34_05735: acetyl-CoA C-acetyltransferase [K00626; EC 2.3.1.9]
* FYK34_08160: acetyl-CoA C-acyltransferase [K00626; EC 2.3.1.9]
* FYK34_18160: histidine kinase [K02668; EC 2.7.13.3]
* FYK34_18165: sigma-54-dependent Fis family transcriptional regulator [K02667]
* FYK34_11045: RNA polymerase factor sigma-54 [K03092]
* FYK34_19200: pilin [K02650]
* FYK34_12935: chemotaxis protein CheR [K00575; EC 2.1.1.80]
* FYK34_04915: methyl-accepting chemotaxis protein [K03406]
* FYK34_15260: methyl-accepting chemotaxis protein [K03406]
* FYK34_18775: methyl-accepting chemotaxis protein [K03406]
* FYK34_00730: hypothetical protein [K03406]
* FYK34_00740: hypothetical protein [K03406]
* FYK34_03450: chemotaxis protein [K03406]
* FYK34_01030: methyl-accepting chemotaxis protein [K03406]
* FYK34_01035: methyl-accepting chemotaxis protein [K03406]
* FYK34_02045: methyl-accepting chemotaxis protein [K03406]
* FYK34_02175: methyl-accepting chemotaxis protein [K03406]
* FYK34_03560: hypothetical protein [K03406]
* FYK34_03640: PAS domain S-box protein [K03406]
* FYK34_03725: methyl-accepting chemotaxis protein [K03406]
* FYK34_04360: methyl-accepting chemotaxis protein [K03406]
* FYK34_15585: methyl-accepting chemotaxis protein [K03406]
* FYK34_05775: methyl-accepting chemotaxis protein [K03406]
* FYK34_05780: methyl-accepting chemotaxis protein [K03406]
* FYK34_08375: methyl-accepting chemotaxis protein [K03406]
* FYK34_08385: methyl-accepting chemotaxis protein [K03406]
* FYK34_08925: methyl-accepting chemotaxis protein [K03406]
* FYK34_14600: methyl-accepting chemotaxis protein [K03406]
* FYK34_14700: methyl-accepting chemotaxis protein [K03406]
* FYK34_10660: methyl-accepting chemotaxis protein [K03406]
* FYK34_11315: methyl-accepting chemotaxis protein [K03406]
* FYK34_11320: hypothetical protein [K03406]
* FYK34_17130: methyl-accepting chemotaxis protein [K03406]
* FYK34_17985: methyl-accepting chemotaxis protein [K03406]
* FYK34_19490: methyl-accepting chemotaxis protein [K03406]
* FYK34_19495: methyl-accepting chemotaxis protein [K03406]
* FYK34_17165: methyl-accepting chemotaxis protein [K05874]
* FYK34_08640: methyl-accepting chemotaxis protein [K03776]
* FYK34_01680: methyl-accepting chemotaxis protein [K03776]
* FYK34_11310: purine-binding chemotaxis protein CheW [K03408]
* FYK34_00735: purine-binding chemotaxis protein CheW [K03408]
* FYK34_11630: chemotaxis protein CheA [K03407; EC 2.7.13.3]
* FYK34_11295: chemotaxis protein CheA [K03407; EC 2.7.13.3]
* FYK34_00745: chemotaxis protein CheA [K03407; EC 2.7.13.3]
* FYK34_10855: HAMP domain-containing protein [K03407; EC 2.7.13.3]
* FYK34_05960: response regulator [K03413]
* FYK34_08495: response regulator [K03413]
* cheY (FYK34_11620): chemotaxis protein CheY [K03413]
* FYK34_10845: response regulator [K03413]
* FYK34_11305: response regulator [K03413]
* FYK34_00755: response regulator [K03413]
* FYK34_10045: chemotaxis protein CheB [K03412; EC 3.1.1.61, 3.5.1.44]
* FYK34_00720: chemotaxis response regulator protein-glutamate methylesterase [K03412; EC 3.1.1.61, 3.5.1.44]
* FYK34_09510: chemotaxis protein CheV [K03415]
* FYK34_11610: chemotaxis protein CheV [K03415]
* FYK34_11615: chemotaxis protein CheV [K03415]
* FYK34_09030: response regulator transcription factor [K11712]
* FYK34_14500: TRAP transporter substrate-binding protein [K11688]
* FYK34_14505: TRAP transporter small permease [K11689]
* FYK34_14510: TRAP transporter large permease subunit [K11690]
* FYK34_09765: PAS domain-containing protein [K14986; EC 2.7.13.3]
* FYK34_11605: HAMP domain-containing histidine kinase [K10942; EC 2.7.13.3]
* FYK34_10040: sigma-54-dependent Fis family transcriptional regulator [K10943]
* FYK34_17510: amino acid ABC transporter ATP-binding protein [K10004; EC 7.4.2.1]
* FYK34_17515: ABC transporter permease subunit [K10002]
* FYK34_17520: amino acid ABC transporter permease [K10003]
* FYK34_17525: glutamate/aspartate ABC transporter substrate-binding protein [K10001]
* FYK34_09170: Crp/Fnr family transcriptional regulator [K10914]
* FYK34_19480: glutaminase [K01425; EC 3.5.1.2]
* FYK34_14615: HAMP domain-containing histidine kinase [K15011; EC 2.7.13.3]
* FYK34_14610: response regulator [K15012]
* petA (FYK34_00055): ubiquinol-cytochrome c reductase iron-sulfur subunit [K00411; EC 7.1.1.8]
* petA (FYK34_20210): ubiquinol-cytochrome c reductase iron-sulfur subunit [K00411; EC 7.1.1.8]
* FYK34_00060: cytochrome bc complex cytochrome b subunit [K00412]
* FYK34_20215: cytochrome bc complex cytochrome b subunit [K00412]
* FYK34_00065: cytochrome c1 [K00413]
* FYK34_20220: cytochrome c1 [K00413]
* FYK34_17655: c-type cytochrome [K08738]
* ccoN (FYK34_01490): cytochrome-c oxidase, cbb3-type subunit I [K00404; EC 7.1.1.9]
* ccoO (FYK34_01485): cytochrome-c oxidase, cbb3-type subunit II [K00405]
* FYK34_01480: CcoQ/FixQ family Cbb3-type cytochrome c oxidase assembly chaperone [K00407]
* ccoP (FYK34_01475): cytochrome-c oxidase, cbb3-type subunit III [K00406]
* FYK34_12750: cytochrome ubiquinol oxidase subunit I [K00425; EC 7.1.1.7]
* FYK34_12745: cytochrome d ubiquinol oxidase subunit II [K00426; EC 7.1.1.7]
* FYK34_14320: TolC family outer membrane protein [K12340]
* FYK34_15100: sugar ABC transporter substrate-binding protein [K01991]
* FYK34_10050: low molecular weight phosphotyrosine protein phosphatase [K25307; EC 3.1.3.48]
* FYK34_03730: response regulator [K20974; EC 2.7.13.3]
* FYK34_11930: fused response regulator/phosphatase [K20977]
* FYK34_11600: STAS domain-containing protein [K20978]
* flgM (FYK34_09165): flagellar biosynthesis anti-sigma factor FlgM [K02398]
